# Lipoic acid metabolism - Acinetobacter baumannii MDR-TJ
KEGG pathway abr00785
Organism: Acinetobacter baumannii MDR-TJ (Prokaryotes > Bacteria > other Gammaproteobacteria > Acinetobacter)
The steps and any description are KEGG's general ones. This genome's genes are matched to them by orthology.
Class: Metabolism > Metabolism of cofactors and vitamins

Pyruvate oxidation, pyruvate => acetyl-CoA (module M00307, complete in this genome)
Step 1: Pyruvate + Thiamin diphosphate => 2-(alpha-Hydroxyethyl)thiamine diphosphate. Pyruvate + Thiamin diphosphate <=> 2-(alpha-Hydroxyethyl)thiamine diphosphate + CO2 (R00014, EC 1.2.4.1). Catalysed by pyruvate dehydrogenase E1 component: ABTJ_00153.
Step 2: 2-(alpha-Hydroxyethyl)thiamine diphosphate + Enzyme N6-(lipoyl)lysine <=> [Dihydrolipoyllysine-residue acetyltransferase] S-acetyldihydrolipoyllysine + Thiamin diphosphate (R03270, EC 1.2.4.1). Catalysed by pyruvate dehydrogenase E1 component: ABTJ_00153.
Step 3: [Dihydrolipoyllysine-residue acetyltransferase] S-acetyldihydrolipoyllysine => Acetyl-CoA + Enzyme N6-(dihydrolipoyl)lysine. Acetyl-CoA + Enzyme N6-(dihydrolipoyl)lysine <=> CoA + [Dihydrolipoyllysine-residue acetyltransferase] S-acetyldihydrolipoyllysine (R02569, EC 2.3.1.12). Catalysed by pyruvate dehydrogenase E2 component (dihydrolipoyllysine-residue acetyltransferase): ABTJ_00154, ABTJ_01971.
* Alternative to steps 1-3: Pyruvate => Acetyl-CoA. Pyruvate + CoA + NAD+ <=> Acetyl-CoA + CO2 + NADH + H+ (R00209, EC 1.2.1.104). Catalysed by pyruvate dehydrogenase E1 component: ABTJ_00153; dihydrolipoyl dehydrogenase: ABTJ_00519, ABTJ_00758, ABTJ_01970; pyruvate dehydrogenase E2 component (dihydrolipoyllysine-residue acetyltransferase): ABTJ_00154, ABTJ_01971.
Step 4: Enzyme N6-(dihydrolipoyl)lysine <=> Enzyme N6-(lipoyl)lysine. Enzyme N6-(dihydrolipoyl)lysine + NAD+ <=> Enzyme N6-(lipoyl)lysine + NADH + H+ (R07618, EC 1.8.1.4). Catalysed by dihydrolipoyl dehydrogenase: ABTJ_00519, ABTJ_00758, ABTJ_01970.

Lipoic acid biosynthesis, plants and bacteria, octanoyl-ACP => dihydrolipoyl-E2/H (module M00881, complete in this genome)
Step 1: Octanoyl-[acp] => [Lipoyl-carrier protein E2]-N6-octanoyl-L-lysine. Octanoyl-[acp] + Lipoyl-carrier protein E2 <=> [Lipoyl-carrier protein E2]-N6-octanoyl-L-lysine + Acyl-carrier protein (R12427, EC 2.3.1.181). Catalysed by lipoyl(octanoyl) transferase: ABTJ_00743.
Step 2: [Lipoyl-carrier protein E2]-N6-octanoyl-L-lysine => Enzyme N6-(dihydrolipoyl)lysine. [Lipoyl-carrier protein E2]-N6-octanoyl-L-lysine + [Fe-S] cluster scaffold protein carrying a [4Fe-4S]2+ cluster + 2 S-Adenosyl-L-methionine + 2 Reduced [2Fe-2S] ferredoxin + 8 H+ <=> Enzyme N6-(dihydrolipoyl)lysine + [Fe-S] cluster scaffold protein + 2 Hydrogen sulfide + 4 Fe2+ + 2 L-Methionine + 2 5'-Deoxyadenosine + 2 Oxidized [2Fe-2S] ferredoxin (R12423, EC 2.8.1.8). Catalysed by lipoyl synthase: ABTJ_01185, ABTJ_01974.
Step 3: From the substrate of step 1: Octanoyl-[acp] => [Glycine cleavage system H]-N6-octanoyl-L-lysine. Octanoyl-[acp] + Glycine cleavage system H <=> [Glycine cleavage system H]-N6-octanoyl-L-lysine + Acyl-carrier protein (R12428, EC 2.3.1.181). Catalysed by lipoyl(octanoyl) transferase: ABTJ_00743.
Step 4: [Glycine cleavage system H]-N6-octanoyl-L-lysine => Dihydrolipoylprotein. [Glycine cleavage system H]-N6-octanoyl-L-lysine + [Fe-S] cluster scaffold protein carrying a [4Fe-4S]2+ cluster + 2 S-Adenosyl-L-methionine + 2 Reduced [2Fe-2S] ferredoxin + 8 H+ <=> Dihydrolipoylprotein + [Fe-S] cluster scaffold protein + 2 Hydrogen sulfide + 4 Fe2+ + 2 L-Methionine + 2 5'-Deoxyadenosine + 2 Oxidized [2Fe-2S] ferredoxin (R12424, EC 2.8.1.8). Catalysed by lipoyl synthase: ABTJ_01185, ABTJ_01974.

Further reactions
* Dihydrolipoylprotein <=> Lipoylprotein. Dihydrolipoylprotein + NAD+ <=> Lipoylprotein + NADH + H+ (R03815, EC 1.8.1.4). Catalysed by dihydrolipoyl dehydrogenase: ABTJ_00519, ABTJ_00758, ABTJ_01970.
* 2-Oxoglutarate + Thiamin diphosphate => 3-Carboxy-1-hydroxypropyl-ThPP. 2-Oxoglutarate + Thiamin diphosphate <=> 3-Carboxy-1-hydroxypropyl-ThPP + CO2 (R00621, EC 1.2.4.2). Catalysed by 2-oxoglutarate dehydrogenase E1 component: ABTJ_00756.
* 3-Carboxy-1-hydroxypropyl-ThPP + Enzyme N6-(lipoyl)lysine <=> [Dihydrolipoyllysine-residue succinyltransferase] S-succinyldihydrolipoyllysine + Thiamin diphosphate (R03316, EC 1.2.4.2). Catalysed by 2-oxoglutarate dehydrogenase E1 component: ABTJ_00756.
* [Dihydrolipoyllysine-residue succinyltransferase] S-glutaryldihydrolipoyllysine => Enzyme N6-(dihydrolipoyl)lysine + Glutaryl-CoA. Glutaryl-CoA + Enzyme N6-(dihydrolipoyl)lysine <=> CoA + [Dihydrolipoyllysine-residue succinyltransferase] S-glutaryldihydrolipoyllysine (R02571, EC 2.3.1.61). Catalysed by 2-oxoglutarate dehydrogenase E2 component (dihydrolipoamide succinyltransferase): ABTJ_00757.
* [Dihydrolipoyllysine-residue succinyltransferase] S-succinyldihydrolipoyllysine => Succinyl-CoA + Enzyme N6-(dihydrolipoyl)lysine. Succinyl-CoA + Enzyme N6-(dihydrolipoyl)lysine <=> CoA + [Dihydrolipoyllysine-residue succinyltransferase] S-succinyldihydrolipoyllysine (R02570, EC 2.3.1.61). Catalysed by 2-oxoglutarate dehydrogenase E2 component (dihydrolipoamide succinyltransferase): ABTJ_00757.

Other genes on the map
* ABTJ_02130: glycine cleavage system H protein [K02437]

Modules complete in this genome
* Pyruvate oxidation, pyruvate => acetyl-CoA (M00307)
* Lipoic acid biosynthesis, plants and bacteria, octanoyl-ACP => dihydrolipoyl-E2/H (M00881)
